# Amino sugar and nucleotide sugar metabolism - Allomicrovenator marinus
KEGG pathway bbae00520
Organism: Allomicrovenator marinus (Prokaryotes > Bacteria > Deltaproteobacteria > Allomicrovenator)
The steps and any description are KEGG's general ones. This genome's genes are matched to them by orthology.
Class: Metabolism > Glycan biosynthesis and metabolism

[UDP-MurNAc biosynthesis, Fru-6P => UDP-MurNAc (module M00995, complete in this genome)]
Step 1: D-Fructose 6-phosphate => D-Glucosamine 6-phosphate. L-Glutamine + D-Fructose 6-phosphate <=> L-Glutamate + D-Glucosamine 6-phosphate (R00768, EC 2.6.1.16). Catalysed by glutamine---fructose-6-phosphate transaminase (isomerizing): glmS (FRD01_10120).
Step 2: D-Glucosamine 6-phosphate <=> alpha-D-Glucosamine 1-phosphate. alpha-D-Glucosamine 1-phosphate <=> D-Glucosamine 6-phosphate (R02060, EC 5.4.2.10). Catalysed by phosphoglucosamine mutase: FRD01_04765.
Step 3: alpha-D-Glucosamine 1-phosphate => N-Acetyl-alpha-D-glucosamine 1-phosphate. Acetyl-CoA + alpha-D-Glucosamine 1-phosphate <=> CoA + N-Acetyl-alpha-D-glucosamine 1-phosphate (R05332, EC 2.3.1.157). Catalysed by bifunctional UDP-N-acetylglucosamine pyrophosphorylase / glucosamine-1-phosphate N-acetyltransferase: glmU (FRD01_13725).
Step 4: N-Acetyl-alpha-D-glucosamine 1-phosphate => UDP-N-acetyl-alpha-D-glucosamine. UTP + N-Acetyl-alpha-D-glucosamine 1-phosphate <=> Diphosphate + UDP-N-acetyl-alpha-D-glucosamine (R00416, EC 2.7.7.23). Catalysed by bifunctional UDP-N-acetylglucosamine pyrophosphorylase / glucosamine-1-phosphate N-acetyltransferase: glmU.
Step 5: UDP-N-acetyl-alpha-D-glucosamine => UDP-N-acetyl-3-(1-carboxyvinyl)-D-glucosamine. Phosphoenolpyruvate + UDP-N-acetyl-alpha-D-glucosamine <=> UDP-N-acetyl-3-(1-carboxyvinyl)-D-glucosamine + Orthophosphate (R00660, EC 2.5.1.7). Catalysed by UDP-N-acetylglucosamine 1-carboxyvinyltransferase: murA (FRD01_07460).
Step 6: UDP-N-acetyl-3-(1-carboxyvinyl)-D-glucosamine => UDP-N-acetylmuramate. UDP-N-acetylmuramate + NAD+ <=> UDP-N-acetyl-3-(1-carboxyvinyl)-D-glucosamine + NADH + H+ (R03191, EC 1.3.1.98). Catalysed by UDP-N-acetylmuramate dehydrogenase: murB (FRD01_03190). Alternatively: UDP-N-acetylmuramate + NADP+ <=> UDP-N-acetyl-3-(1-carboxyvinyl)-D-glucosamine + NADPH + H+ (R03192, EC 1.3.1.98). Catalysed by UDP-N-acetylmuramate dehydrogenase: murB.

[UDP-Glc biosynthesis, Glc => UDP-Glc (module M00549, complete in this genome)]
Step 1: alpha-D-Glucose => alpha-D-Glucose 6-phosphate. ATP + alpha-D-Glucose <=> ADP + alpha-D-Glucose 6-phosphate (R01786, EC 2.7.1.2). Catalysed by glucokinase: FRD01_11655.
Step 2: alpha-D-Glucose 6-phosphate <=> D-Glucose 1-phosphate. D-Glucose 1-phosphate <=> alpha-D-Glucose 6-phosphate (R00959, EC 5.4.2.2). Catalysed by phosphomannomutase / phosphoglucomutase: FRD01_09965.
Step 3: D-Glucose 1-phosphate <=> UDP-glucose. UTP + D-Glucose 1-phosphate <=> Diphosphate + UDP-glucose (R00289, EC 2.7.7.9). Catalysed by UTP--glucose-1-phosphate uridylyltransferase: galU (FRD01_05110).

[GDP-Man biosynthesis, Fru-6P => GDP-Man (module M01000, complete in this genome)]
Step 1: D-Fructose 6-phosphate <=> D-Mannose 6-phosphate. D-Mannose 6-phosphate <=> D-Fructose 6-phosphate (R00772, EC 5.3.1.8). Catalysed by mannose-6-phosphate isomerase: FRD01_20630.
Step 2: D-Mannose 6-phosphate <=> D-Mannose 1-phosphate (R01818, EC 5.4.2.8). Catalysed by phosphomannomutase: FRD01_20435; phosphomannomutase / phosphoglucomutase: FRD01_09965.
Step 3: D-Mannose 1-phosphate <=> GDP-mannose. GTP + D-Mannose 1-phosphate <=> Diphosphate + GDP-mannose (R00885, EC 2.7.7.13). Catalysed by mannose-1-phosphate guanylyltransferase: FRD01_03385; mannose-1-phosphate guanylyltransferase: FRD01_03490.

[UDP-GlcA/GalA biosynthesis, UDP-Glc => UDP-GlcA => UDP-GalA (module M00999, complete in this genome)]
Step 1: UDP-glucose => UDP-glucuronate. UDP-glucose + H2O + 2 NAD+ <=> UDP-glucuronate + 2 NADH + 2 H+ (R00286, EC 1.1.1.22). Catalysed by UDPglucose 6-dehydrogenase: FRD01_11205.
Step 2: UDP-glucuronate <=> UDP-D-galacturonate (R01385, EC 5.1.3.6). Catalysed by UDP-glucuronate 4-epimerase: FRD01_17295.

[Further reactions]
* N-Acetylmuramate => N-Acetylmuramic acid alpha-1-phosphate. N-Acetylmuramate + ATP <=> N-Acetylmuramic acid alpha-1-phosphate + ADP (R11024, EC 2.7.1.221). Catalysed by N-acetylmuramate 1-kinase: FRD01_11035.
* UDP-glucose <=> UDP-alpha-D-galactose (R00291, EC 5.1.3.2). Catalysed by UDP-glucose 4-epimerase: FRD01_03755, FRD01_10520.
* UDP-N-acetyl-alpha-D-glucosamine <=> UDP-N-acetyl-D-galactosamine (R00418, EC 5.1.3.7). Catalysed by UDP-N-acetylglucosamine/UDP-N-acetyl-alpha-D-glucosaminouronate 4-epimerase: FRD01_11895.
* N-Acetyl-D-glucosamine => N-Acetyl-alpha-D-glucosamine 1-phosphate. N-Acetyl-D-glucosamine + ATP <=> N-Acetyl-alpha-D-glucosamine 1-phosphate + ADP (R08968, EC 2.7.1.162, 2.7.1.-). Catalysed by N-acetylmuramate 1-kinase: FRD01_11035.
* Chitobiose => N-Acetyl-D-glucosamine. Chitobiose + H2O <=> 2 N-Acetyl-D-glucosamine (R00022, EC 3.2.1.52). Catalysed by beta-N-acetylhexosaminidase: nagZ (FRD01_07290).
* alpha-D-Glucose 6-phosphate <=> beta-D-Fructose 6-phosphate (R02740, EC 5.3.1.9). Catalysed by glucose-6-phosphate isomerase: FRD01_17940.
* alpha-D-Glucose 6-phosphate <=> D-Fructose 6-phosphate (R13199, EC 5.3.1.9). Catalysed by glucose-6-phosphate isomerase: FRD01_17940.
* D-Glucose 1-phosphate <=> ADP-glucose. ATP + D-Glucose 1-phosphate <=> Diphosphate + ADP-glucose (R00948, EC 2.7.7.27). Catalysed by glucose-1-phosphate adenylyltransferase: glgC (FRD01_20190).
* D-Glucose 1-phosphate => dTDP-glucose. dTTP + D-Glucose 1-phosphate <=> Diphosphate + dTDP-glucose (R02328, EC 2.7.7.24). Catalysed by glucose-1-phosphate thymidylyltransferase: rfbA (FRD01_13910).
* D-Fructose => D-Fructose 6-phosphate. ATP + D-Fructose <=> ADP + D-Fructose 6-phosphate (R00760, EC 2.7.1.4). Catalysed by fructokinase: FRD01_20010.

[Modules complete in this genome]
* UDP-Glc biosynthesis, Glc => UDP-Glc (M00549)
* UDP-GlcNAc biosynthesis, prokaryotes, Fru-6P => UDP-GlcNAc (M00909)
* UDP-MurNAc biosynthesis, Fru-6P => UDP-MurNAc (M00995)
* UDP-GlcA/GalA biosynthesis, UDP-Glc => UDP-GlcA => UDP-GalA (M00999)
* GDP-Man biosynthesis, Fru-6P => GDP-Man (M01000)
